Cholesterol biosynthesis in Stentor coeruleus

Class: Steroid biosynthesis. Proteins placed by automatic annotation (unreviewed entries).

Member: diphosphomevalonate decarboxylase (EC 4.1.1.33). Genes: SteCoe_36498 (A0A1R2AQ43)
  (R)-5-diphosphomevalonate + ATP = isopentenyl diphosphate + ADP + CO2 + phosphate [RHEA:23732]
